One subsystem of EMBL GEMs Mycoplasma canis PG 14, a genome-scale metabolic model of Mycoplasma canis PG 14: 43 reactions and 11 genes.
The model file names no subsystems; reactions are grouped by the subsystem or pathway that their identifiers have in BiGG, VMH, KEGG or MetaCyc, so a group may be only a fragment of its pathway.

- 3'-AMP [extracellular space] + H+ [extracellular space] <-> H+ [cytosol] + 3'-AMP [cytosol]. 3  AMP transport inout via proton symport, no gene assigned.
- 3'-cmp [extracellular space] + H+ [extracellular space] <-> H+ [cytosol] + 3'-cmp [cytosol]. 3  CMP transport in via proton symport, no gene assigned.
- 3'-GMP [extracellular space] + H+ [extracellular space] <-> H+ [cytosol] + 3'-GMP [cytosol]. Guanosine 3  phsophate transport inout via proton symport, no gene assigned.
- 3'-UMP [extracellular space] + H+ [extracellular space] <-> H+ [cytosol] + 3'-UMP [cytosol]. 3  UMP transport in via proton symport, no gene assigned.
- 4-Aminobenzoate [extracellular space] <-> 4-Aminobenzoate [cytosol]. 4 aminobenzoate extracellular to cytosol, no gene assigned.
- Phosphoenolpyruvate [cytosol] + N-Acetyl-D-glucosamine [extracellular space] -> N-Acetyl-D-glucosamine 6-phosphate [cytosol] + Pyruvate [cytosol]. N-Acetyl-D-glucosamine transport via PEP:Pyr PTS, encoded by WP_004794697.1 or (WP_004794686.1 and WP_004794697.1 and WP_004795063.1).
- ATP [cytosol] + H2O [cytosol] + L-Aspartate [extracellular space] -> ADP [cytosol] + L-Aspartate [cytosol] + H+ [cytosol] + Phosphate [cytosol]. L-aspartate transport via ABC system (EC 3.6.3.21), no gene assigned.
- ATP [cytosol] + Calcium [cytosol] + H2O [cytosol] -> ADP [cytosol] + H+ [cytosol] + Phosphate [cytosol] + Calcium [extracellular space]. Calcium efflux  via ABC system (EC 3.6.3, 3.6.3.8), encoded by WP_004794623.1.
- H+ [cytosol] + 2 Chloride [extracellular space] <-> 2 Chloride [cytosol] + H+ [extracellular space]. Chloride transport via proton antiport (2:1) (periplasm), no gene assigned.
- CoA [extracellular space] <-> CoA [cytosol]. COAt, no gene assigned.
- ATP [cytosol] + H2O [cytosol] + Cu2+ [extracellular space] -> ADP [cytosol] + Cu2+ [cytosol] + H+ [cytosol] + Phosphate [cytosol]. Copper transport via ABC system (EC 3.6.3.4), no gene assigned.
- Dodecanoate (n-C12:0) [periplasm] + H+ [periplasm] -> Dodecanoate (n-C12:0) [cytosol] + H+ [cytosol]. Dodecanoate transport via proton symport, no gene assigned.
- H+ [extracellular space] + Dextrin [extracellular space] -> H+ [cytosol] + Dextrin [cytosol]. Dextrin transport in via proton symport, no gene assigned.
- ATP [cytosol] + H2O [cytosol] + Cys-Gly [extracellular space] -> ADP [cytosol] + Cys-Gly [cytosol] + H+ [cytosol] + Phosphate [cytosol]. Dipeptide transport via ABC system  cgly, no gene assigned.
- DTMP [extracellular space] + H+ [extracellular space] <-> DTMP [cytosol] + H+ [cytosol]. DTMP transport inout via proton symport, no gene assigned.
- Fe3+ [extracellular space] -> Fe3+ [cytosol]. Ferric iron uptake, plasma membrane, no gene assigned.
- Formate [cytosol] -> Formate [extracellular space]. Formate transport via diffusion, no gene assigned.
- Phosphoenolpyruvate [cytosol] + D-Fructose [extracellular space] -> D-Fructose 1-phosphate [cytosol] + Pyruvate [cytosol]. D-fructose transport via PEP:Pyr PTS, encoded by WP_044084297.1 or (WP_004794686.1 and WP_004795063.1 and WP_044084297.1).
- Phosphoenolpyruvate [cytosol] + Galactitol [extracellular space] -> Galactitol 1-phosphate [cytosol] + Pyruvate [cytosol]. Galactitol transport via PEP:Pyr PTS, no gene assigned.
- Phosphoenolpyruvate [cytosol] + D-Glucosamine [extracellular space] -> D-Glucosamine 6-phosphate [cytosol] + Pyruvate [cytosol]. D-glucosamine transport via PEP:Pyr PTS, encoded by WP_004794398.1 and WP_004794686.1 and WP_004795063.1.
- ATP [cytosol] + H2O [cytosol] + L-Glutamine [extracellular space] -> ADP [cytosol] + L-Glutamine [cytosol] + H+ [cytosol] + Phosphate [cytosol]. L-glutamine transport via ABC system (EC 3.6.3.21), no gene assigned.
- Glycerol [extracellular space] -> Glycerol [cytosol]. Glycerol transport via uniport (facilitated diffusion), encoded by WP_004794211.1.
- Hydrogen sulfide [cytosol] -> Hydrogen sulfide [extracellular space]. H2s transport (diffusion), no gene assigned.
- H+ [periplasm] + Hexadecanoate (n-C16:0) [periplasm] -> H+ [cytosol] + Hexadecanoate (n-C16:0) [cytosol]. Hexadecanoate transport via proton symport, no gene assigned.
- H+ [extracellular space] + L-Isoleucine [extracellular space] <-> H+ [cytosol] + L-Isoleucine [cytosol]. L isoleucine reversible transport via proton symport, no gene assigned.
- ATP [cytosol] + H2O [cytosol] + L-Leucine [extracellular space] -> ADP [cytosol] + H+ [cytosol] + L-Leucine [cytosol] + Phosphate [cytosol]. L-leucine transport via ABC system, no gene assigned.
- ATP [cytosol] + H2O [cytosol] + Maltoheptaose [extracellular space] -> ADP [cytosol] + H+ [cytosol] + Maltoheptaose [cytosol] + Phosphate [cytosol]. MALTHPabc, no gene assigned.
- Magnesium [extracellular space] -> Magnesium [cytosol]. Magnesium transport in/out via permease (no H+), encoded by WP_004794934.1.
- ATP [cytosol] + H2O [cytosol] + Mn2+ [extracellular space] -> ADP [cytosol] + H+ [cytosol] + Mn2+ [cytosol] + Phosphate [cytosol]. Manganese transport via ABC system (EC 3.6.3.35), no gene assigned.
- H+ [periplasm] + Octadecanoate (n-C18:0) [periplasm] -> H+ [cytosol] + Octadecanoate (n-C18:0) [cytosol]. Octadecanoate transport via proton symport, no gene assigned.
- H+ [periplasm] + Octadecenoate (n-C18:1) [periplasm] -> H+ [cytosol] + Octadecenoate (n-C18:1) [cytosol]. Octadecenoate transport via proton symport, no gene assigned.
- H+ [extracellular space] + L-Phenylalanine [extracellular space] <-> H+ [cytosol] + L-Phenylalanine [cytosol]. L phenylalanine reversible transport via proton symport, no gene assigned.
- H+ [extracellular space] + Riboflavin [extracellular space] -> H+ [cytosol] + Riboflavin [cytosol]. Riboflavin transport in via proton symport, no gene assigned.
- Sulfur [extracellular space] <-> Sulfur [cytosol]. Sulfur diffusion, spontaneous (no gene).
- H+ [extracellular space] + Thymine [extracellular space] <-> H+ [cytosol] + Thymine [cytosol]. Thymine transport inout via proton symport, no gene assigned.
- H+ [extracellular space] + Tmp [extracellular space] <-> H+ [cytosol] + Tmp [cytosol]. TMP transport inout via proton symport, no gene assigned.
- ATP [cytosol] + H2O [cytosol] + Trehalose [extracellular space] -> ADP [cytosol] + H+ [cytosol] + Phosphate [cytosol] + Trehalose [cytosol]. Trehalose  transport via ABC system, no gene assigned.
- H+ [extracellular space] + L-Tryptophan [extracellular space] <-> H+ [cytosol] + L-Tryptophan [cytosol]. L tryptophan reversible transport via proton symport, no gene assigned.
- H+ [periplasm] + Tetradecanoate (n-C14:0) [periplasm] -> H+ [cytosol] + Tetradecanoate (n-C14:0) [cytosol]. Tetradecanoate transport via proton symport, no gene assigned.
- ATP [cytosol] + H2O [cytosol] + L-Valine [extracellular space] -> ADP [cytosol] + H+ [cytosol] + Phosphate [cytosol] + L-Valine [cytosol]. L-valine transport via ABC system, no gene assigned.
- ATP [cytosol] + H2O [cytosol] + Zinc [extracellular space] -> ADP [cytosol] + H+ [cytosol] + Phosphate [cytosol] + Zinc [cytosol]. Zinc transport via ABC system (EC 3.6.3.5), no gene assigned.
- ATP [cytosol] + H2O [cytosol] + Co2+ [extracellular space] -> ADP [cytosol] + Co2+ [cytosol] + H+ [cytosol] + Phosphate [cytosol]. Cobalt transport via ABC system, encoded by WP_004795140.1 and WP_004795142.1 and WP_004795144.1.
- Co2+ [cytosol] <-> Co2+ [extracellular space]. Cobalt (Co+2) transport via diffusion (extracellular to cytoplasm), no gene assigned.

Subsystem: Transport